Thymidylate biosynthesis in Thermoclostridium stercorarium sub stercorarium DSM 8532

Genome GCF_000331995.1 (Clostridia); 5 of 7 orthologous groups present.

- NrdD, Anaerobic ribonucleoside-triphosphate reductase (COG1328; EC 1.1.98.6): CST_RS00335 (WP_015484809.1, 774 aa)
- Dcd, dCTP deaminase (COG0717; EC 3.5.4.13): CST_RS00345 (WP_015484810.1, 174 aa)
- Dut, dUTP pyrophosphatase (dUTPase) (COG0756; EC 3.6.1.23): CST_RS12570 (WP_015360310.1, 171 aa)
- ThyA, Thymidylate synthase (COG0207; EC 2.1.1.45): CST_RS09890 (WP_015359765.1, 276 aa)
- Tmk, Thymidylate kinase (COG0125; EC 2.7.4.9): CST_RS05825 (WP_015358918.1, 211 aa)
Not found in this genome: Dut2 (COG4508), ThyX (COG1351)
